# Cyanoamino acid metabolism - Roseibium aggregatum
KEGG pathway ragg00460
Organism: Roseibium aggregatum (Prokaryotes > Bacteria > Alphaproteobacteria > Roseibium)
The steps and any description are KEGG's general ones. This genome's genes are matched to them by orthology.
Class: Metabolism > Metabolism of other amino acids

[Reactions]
- Formamide => Ammonia. Formamide + H2O <=> Formate + Ammonia (R00524, EC 3.5.1.49). Catalysed by formamidase: QUB73_21125.
- alpha-Aminopropiononitrile => Alanine. alpha-Aminopropiononitrile + 2 H2O <=> Alanine + Ammonia (R03542, EC 3.5.5.1). Catalysed by nitrilase: QUB73_08485.
- gamma-Amino-gamma-cyanobutanoate => Glutamate. gamma-Amino-gamma-cyanobutanoate + 2 H2O <=> Glutamate + Ammonia (R01887, EC 3.5.5.1). Catalysed by nitrilase: QUB73_08485.
- 3-Cyano-L-alanine => gamma-Glutamyl-beta-cyanoalanine. 3-Cyano-L-alanine + L-Glutamate <=> gamma-Glutamyl-beta-cyanoalanine + H2O (R03970, EC 2.3.2.2). Catalysed by gamma-glutamyltranspeptidase / glutathione hydrolase: QUB73_00895, ggt (QUB73_02465), ggt (QUB73_03480).
- 3-Aminopropiononitrile => gamma-Glutamyl-beta-aminopropiononitrile. 3-Aminopropiononitrile + L-Glutamate <=> gamma-Glutamyl-beta-aminopropiononitrile + H2O (R03971, EC 2.3.2.2). Catalysed by gamma-glutamyltranspeptidase / glutathione hydrolase: QUB73_00895, ggt.
- Dhurrin => (S)-4-Hydroxymandelonitrile. Dhurrin + H2O <=> (S)-4-Hydroxymandelonitrile + beta-D-Glucose (R10035, EC 3.2.1.21). Catalysed by beta-glucosidase: QUB73_09935.
- Glycine <=> L-Serine. 5,10-Methylenetetrahydrofolate + Glycine + H2O <=> Tetrahydrofolate + L-Serine (R00945, EC 2.1.2.1). Catalysed by glycine hydroxymethyltransferase: glyA (QUB73_18810), QUB73_21970.
- Prunasin => Mandelonitrile. Prunasin + H2O <=> Mandelonitrile + D-Glucose (R02558, EC 3.2.1.21). Catalysed by beta-glucosidase: QUB73_09935.
- Amygdalin => Prunasin. Prunasin + D-Glucose <=> Amygdalin + H2O (R02985, EC 3.2.1.21). Catalysed by beta-glucosidase: QUB73_09935.
- Lotaustralin => (2R)-2-Hydroxy-2-methylbutanenitrile. Lotaustralin + H2O <=> (2R)-2-Hydroxy-2-methylbutanenitrile + beta-D-Glucose (R10039, EC 3.2.1.21). Catalysed by beta-glucosidase: QUB73_09935.
- Linamarin => Acetone cyanohydrin. Linamarin + H2O <=> Acetone cyanohydrin + beta-D-Glucose (R10040, EC 3.2.1.21). Catalysed by beta-glucosidase: QUB73_09935.
